Protein biosynthesis > translation elongation > eEF5 poly-P/G elongation factor activity > regulatory eEF5 hypusination
Tripterygium wilfordii, MapMan bin assignment (PLAZA 5.0)

Identifier: 17.5.3.2
Parent bin: Protein biosynthesis > translation elongation > eEF5 poly-P/G elongation factor activity
Child terms with annotated genes: Protein biosynthesis > translation elongation > eEF5 poly-P/G elongation factor activity > regulatory eEF5 hypusination > deoxyhypusine synthase (2); Protein biosynthesis > translation elongation > eEF5 poly-P/G elongation factor activity > regulatory eEF5 hypusination > deoxyhypusine hydroxylase (2)

Protein biosynthesis > translation elongation > eEF5 poly-P/G elongation factor activity > regulatory eEF5 hypusination > deoxyhypusine synthase (2):
- TWI12G1142
- TWI09G1015

Protein biosynthesis > translation elongation > eEF5 poly-P/G elongation factor activity > regulatory eEF5 hypusination > deoxyhypusine hydroxylase (2):
TWI12G0019, TWI18G0975
